Organism: Daucus carota
Source: MapMan bin assignment (PLAZA 5.0)

Component LHCb1/2/3 (12):
DCAR_027952, DCAR_005105, DCAR_019707, DCAR_003939, DCAR_003944, DCAR_029630, DCAR_003942, DCAR_027951, DCAR_003943, DCAR_007902, DCAR_007901, DCAR_027950

Component LHCb4 (1):
DCAR_028844

Component LHCb5 (2):
DCAR_001475, DCAR_014049

Component LHCb6 (3):
DCAR_029209, DCAR_029208, DCAR_021849

Component LHCq (2):
DCAR_000466, DCAR_003080

MapMan bin: Photosynthesis > photophosphorylation > photosystem II > LHC-II complex
Identifier: 1.1.1.1
Parent bin: Photosynthesis > photophosphorylation > photosystem II
Child terms with annotated genes: Photosynthesis > photophosphorylation > photosystem II > LHC-II complex > component LHCb1/2/3 (12); Photosynthesis > photophosphorylation > photosystem II > LHC-II complex > component LHCb4 (1); Photosynthesis > photophosphorylation > photosystem II > LHC-II complex > component LHCb5 (2); Photosynthesis > photophosphorylation > photosystem II > LHC-II complex > component LHCb6 (3); Photosynthesis > photophosphorylation > photosystem II > LHC-II complex > component LHCq (2)
